Butanoate metabolism - Pseudanabaenococcus habilitatus
KEGG pathway synp00650
Organism: Pseudanabaenococcus habilitatus (Prokaryotes > Bacteria > Cyanobacteriota > Pseudanabaenococcus)
The steps and any description are KEGG's general ones. This genome's genes are matched to them by orthology.
Class: Metabolism > Carbohydrate metabolism

[Reactions]
Succinate semialdehyde => Succinate. Succinate semialdehyde + NAD+ + H2O <=> Succinate + NADH + H+ (R00713, EC 1.2.1.16). Catalysed by succinate-semialdehyde dehydrogenase / glutarate-semialdehyde dehydrogenase: Syn7502_03276.
Succinate semialdehyde => Succinate. Succinate semialdehyde + NADP+ + H2O <=> Succinate + NADPH + H+ (R00714, EC 1.2.1.16, 1.2.1.79). Catalysed by succinate-semialdehyde dehydrogenase / glutarate-semialdehyde dehydrogenase: Syn7502_03276.
Succinate <=> Fumarate. Quinone + Succinate <=> Hydroquinone + Fumarate (R02164, EC 1.3.5.1). Catalysed by succinate dehydrogenase flavoprotein subunit: Syn7502_02107; succinate dehydrogenase iron-sulfur subunit: Syn7502_02951; succinate dehydrogenase cytochrome b subunit: Syn7502_00059.
Pyruvate => (S)-2-Acetolactate. (S)-2-Acetolactate + CO2 <=> 2 Pyruvate (R00226, EC 2.2.1.6). Catalysed by acetolactate synthase I/II/III large subunit: Syn7502_00077, Syn7502_02667; acetolactate synthase I/III small subunit: Syn7502_00523.
